One subsystem of EMBL GEMs Siansivirga zeaxanthinifaciens CC SAMT 1, a genome-scale metabolic model of Siansivirga zeaxanthinifaciens CC SAMT 1: 75 reactions and 21 genes.
The model file names no subsystems; reactions are grouped by the subsystem or pathway that their identifiers have in BiGG, VMH, KEGG or MetaCyc, so a group may be only a fragment of its pathway.

- 1,2-Diacyl-sn-glycerol (dihexadec-9-enoyl, n-C16:1) [periplasm] => 1,2-Diacyl-sn-glycerol (dihexadec-9-enoyl, n-C16:1) [cytosol]. 1,2 diacylglycerol transport via flipping (periplasm to cytoplasm, n-C16:1), no gene assigned.
- 1,2-Diacyl-sn-glycerol (dioctadec-11-enoyl, n-C18:1) [periplasm] => 1,2-Diacyl-sn-glycerol (dioctadec-11-enoyl, n-C18:1) [cytosol]. 1,2 diacylglycerol transport via flipping (periplasm to cytoplasm, n-C18:1), no gene assigned.
- 2-Acyl-sn-glycero-3-phosphoethanolamine (n-C14:0) [periplasm] => 2-Acyl-sn-glycero-3-phosphoethanolamine (n-C14:0) [cytosol]. 2-Acyl-sn-glycero-3-phosphoethanolamine (n-C14:0) transporter via facilitated diffusion (periplasm), no gene assigned.
- 2-Acyl-sn-glycero-3-phosphoethanolamine (n-C14:1) [periplasm] => 2-Acyl-sn-glycero-3-phosphoethanolamine (n-C14:1) [cytosol]. 2-Acyl-sn-glycero-3-phosphoethanolamine (n-C14:1) transporter via facilitated diffusion (periplasm), no gene assigned.
- 2-Acyl-sn-glycero-3-phosphoglycerol (n-C12:0) [periplasm] => 2-Acyl-sn-glycero-3-phosphoglycerol (n-C12:0) [cytosol]. 2-Acyl-sn-glycero-3-phosphoglycerol (n-C12:0) transporter via facilitated diffusion (periplasm), no gene assigned.
- 2-Acyl-sn-glycero-3-phosphoglycerol (n-C14:0) [periplasm] => 2-Acyl-sn-glycero-3-phosphoglycerol (n-C14:0) [cytosol]. 2-Acyl-sn-glycero-3-phosphoglycerol (n-C14:0) transporter via facilitated diffusion (periplasm), no gene assigned.
- 2-Acyl-sn-glycero-3-phosphoglycerol (n-C14:1) [periplasm] => 2-Acyl-sn-glycero-3-phosphoglycerol (n-C14:1) [cytosol]. 2-Acyl-sn-glycero-3-phosphoglycerol (n-C14:1) transporter via facilitated diffusion (periplasm), no gene assigned.
- 2-Acyl-sn-glycero-3-phosphoglycerol (n-C16:0) [periplasm] => 2-Acyl-sn-glycero-3-phosphoglycerol (n-C16:0) [cytosol]. 2-Acyl-sn-glycero-3-phosphoglycerol (n-C16:0) transporter via facilitated diffusion (periplasm), no gene assigned.
- 2-Acyl-sn-glycero-3-phosphoglycerol (n-C16:1) [periplasm] => 2-Acyl-sn-glycero-3-phosphoglycerol (n-C16:1) [cytosol]. 2-Acyl-sn-glycero-3-phosphoglycerol (n-C16:1) transporter via facilitated diffusion (periplasm), no gene assigned.
- 2-Acyl-sn-glycero-3-phosphoglycerol (n-C18:0) [periplasm] => 2-Acyl-sn-glycero-3-phosphoglycerol (n-C18:0) [cytosol]. 2-Acyl-sn-glycero-3-phosphoglycerol (n-C18:0) transporter via facilitated diffusion (periplasm), no gene assigned.
- H+ [periplasm] + 3-Methylbutanoic acid [periplasm] => H+ [cytosol] + 3-Methylbutanoic acid [cytosol]. H+/Isovalerate symport (periplasm), encoded by WP_044639598.1.
- Sodium [periplasm] + 3-Methylbutanoic acid [periplasm] => Sodium [cytosol] + 3-Methylbutanoic acid [cytosol]. Na+/Isovalerate symport (periplasm), encoded by WP_044639598.1.
- H+ [periplasm] + 3-Oxoadipate [periplasm] <=> H+ [cytosol] + 3-Oxoadipate [cytosol]. 3OXOADPt LPAREN pp RPAREN, no gene assigned.
- H+ [periplasm] + 4-Hydroxyphenylacetate [periplasm] => H+ [cytosol] + 4-Hydroxyphenylacetate [cytosol]. 4 hydroxyphenylacetate transport in via proton symport periplasm, no gene assigned.
- Acetate [periplasm] + H+ [periplasm] <=> Acetate [cytosol] + H+ [cytosol]. Acetate reversible transport via proton symport (periplasm), encoded by WP_044639598.1.
- Acetate [periplasm] + Sodium [periplasm] <=> Acetate [cytosol] + Sodium [cytosol]. Na+/Acetate symport (periplasm), encoded by WP_044639598.1.
- ATP [cytosol] + H2O [cytosol] + D-Alanyl-D-alanine [periplasm] => ADP [cytosol] + D-Alanyl-D-alanine [cytosol] + H+ [cytosol] + Phosphate [cytosol]. D-alanyl-D-alanine (DalaDala) transport via ABC system (periplasm), no gene assigned.
- Agmatine [cytosol] + L-Arginine [periplasm] <=> L-Arginine [cytosol] + Agmatine [periplasm]. Arginine/agmatine antiport (periplasm), no gene assigned.
- L-Aspartate [periplasm] + H+ [periplasm] => L-Aspartate [cytosol] + H+ [cytosol]. L-aspartate transport in via proton symport (periplasm), encoded by WP_044638884.1.
- Butyrate (n-C4:0) [periplasm] + H+ [periplasm] <=> Butyrate (n-C4:0) [cytosol] + H+ [cytosol]. Butyrate transport via proton symport, reversible (periplasm), encoded by WP_044639598.1.
- Butyrate (n-C4:0) [periplasm] + Sodium [periplasm] => Butyrate (n-C4:0) [cytosol] + Sodium [cytosol]. Butyrate transport via sodium symport (periplasm), encoded by WP_044639598.1.
- CO2 [periplasm] <=> CO2 [cytosol]. CO2 transporter via diffusion (periplasm), spontaneous (no gene).
- H+ [periplasm] + D Arabinose [cytosol] => H+ [cytosol] + D Arabinose [periplasm]. D-arabinose transport via proton antiport (periplasm), encoded by WP_044638443.1 or WP_044639120.1.
- Ethanol [periplasm] <=> Ethanol [cytosol]. Ethanol reversible transport via diffusion (periplasm), spontaneous (no gene).
- ATP [cytosol] + Coenzyme A [cytosol] + H+ [periplasm] + Isobutyrate [periplasm] => AMP [cytosol] + H+ [cytosol] + Diphosphate [cytosol] + Isobutyryl-CoA [cytosol]. Fatty-acid--CoA ligase (isobutanoate transport via vectoral Co-A coupling), no gene assigned.
- ATP [cytosol] + Enterochelin [cytosol] + H2O [cytosol] => ADP [cytosol] + H+ [cytosol] + Phosphate [cytosol] + Enterochelin [periplasm]. Enterochelin transport2 via ABC system periplasm, encoded by WP_044638160.1.
- Formate [cytosol] => Formate [periplasm]. Formate transport via diffusion (cytoplasm to periplasm), no gene assigned.
- L-Fucose [periplasm] + H+ [periplasm] <=> L-Fucose [cytosol] + H+ [cytosol]. L-fucose transport via proton symport (periplasm), encoded by WP_084708929.1.
- ATP [cytosol] + H2O [cytosol] + D-Galactose [periplasm] => ADP [cytosol] + D-Galactose [cytosol] + H+ [cytosol] + Phosphate [cytosol]. D-galactose transport via ABC system (periplasm) (EC 3.6.3.17), no gene assigned.
- D-Galacturonate [periplasm] + H+ [periplasm] <=> D-Galacturonate [cytosol] + H+ [cytosol]. D-galacturonate transport via proton symport, reversible (periplasm), encoded by WP_044639062.1.
- D-Glucuronate [periplasm] + H+ [periplasm] <=> D-Glucuronate [cytosol] + H+ [cytosol]. D-glucuronate transport via proton symport, reversible (periplasm), encoded by WP_044639062.1.
- L-Glutamate [periplasm] + H+ [periplasm] <=> L-Glutamate [cytosol] + H+ [cytosol]. L-glutamate transport via proton symport, reversible (periplasm), encoded by WP_044638884.1.
- Glycerol [cytosol] <=> Glycerol [periplasm]. Glycerol transport via channel (periplasm), spontaneous (no gene).
- H2O [periplasm] <=> H2O [cytosol]. H2O transport via diffusion (periplasm), encoded by WP_044638382.1 or WP_044639590.1 (can also be spontaneous).
- Hypoxanthine [periplasm] <=> Hypoxanthine [cytosol]. Hypoxanthine transport (periplasm), no gene assigned.
- Myo-Inositol [periplasm] + Sodium [periplasm] => Myo-Inositol [cytosol] + Sodium [cytosol]. Na+/myo-inositol symporter (periplasm), encoded by WP_044638469.1.
- ATP [cytosol] + H2O [cytosol] + KDO(2)-lipid IV(A) [cytosol] => ADP [cytosol] + H+ [cytosol] + Phosphate [cytosol] + KDO(2)-lipid IV(A) [periplasm]. KDO(2)-lipid IV A transport via ABC system (periplasm), encoded by WP_044638192.1 or WP_044638247.1.
- L-alanine-L-glutamate [periplasm] + H+ [periplasm] => L-alanine-L-glutamate [cytosol] + H+ [cytosol]. L-alanyl-L-glutamate transport in via proton symport (periplasm), encoded by WP_044636979.1.
- Lactose [cytosol] + H+ [periplasm] => H+ [cytosol] + Lactose [periplasm]. Lactose transport via proton aniport (periplasm), encoded by WP_044639120.1.
- Methanol [periplasm] <=> Methanol [cytosol]. Methanol reversible transport via diffusion (periplasm), spontaneous (no gene).
- Nickel [cytosol] + H+ [periplasm] + Potassium [periplasm] => H+ [cytosol] + Potassium [cytosol] + Nickel [periplasm]. Nickel transport out via antiport (periplasm), no gene assigned.
- H+ [periplasm] + Nitrate [periplasm] => H+ [cytosol] + Nitrate [cytosol]. Nitrate transport in via proton symport (periplasm), no gene assigned.
- ATP [cytosol] + H2O [cytosol] + 1,2-dihexadec-9-enoyl-sn-glycerol 3-phosphate [cytosol] => ADP [cytosol] + H+ [cytosol] + Phosphate [cytosol] + 1,2-dihexadec-9-enoyl-sn-glycerol 3-phosphate [periplasm]. Phosphatidate transport via ABC system (n-C16:1, periplasm), encoded by WP_044638192.1 or WP_044638247.1.
- ATP [cytosol] + H2O [cytosol] + 1,2-dioctadec-11-enoyl-sn-glycerol 3-phosphate [cytosol] => ADP [cytosol] + H+ [cytosol] + Phosphate [cytosol] + 1,2-dioctadec-11-enoyl-sn-glycerol 3-phosphate [periplasm]. Phosphatidate transport via ABC system (n-C18:1, periplasm), encoded by WP_044638192.1 or WP_044638247.1.
- Sodium [periplasm] + Phenylacetic acid [periplasm] <=> Sodium [cytosol] + Phenylacetic acid [cytosol]. Phenylacetic acid transport via sodium symport MSF, no gene assigned.
- ATP [cytosol] + H2O [cytosol] + Phosphatidylethanolamine (didodecanoyl, n-C12:0) [cytosol] => ADP [cytosol] + H+ [cytosol] + Phosphate [cytosol] + Phosphatidylethanolamine (didodecanoyl, n-C12:0) [periplasm]. Phosphatidylethanolamine transport via ABC system (n-C12:0, periplasm), encoded by WP_044638192.1 or WP_044638247.1.
- ATP [cytosol] + H2O [cytosol] + Phosphatidylethanolamine (ditetradecanoyl, n-C14:0) [cytosol] => ADP [cytosol] + H+ [cytosol] + Phosphate [cytosol] + Phosphatidylethanolamine (ditetradecanoyl, n-C14:0) [periplasm]. Phosphatidylethanolamine transport via ABC system (n-C14:0, periplasm), encoded by WP_044638192.1 or WP_044638247.1.
- ATP [cytosol] + H2O [cytosol] + Phosphatidylethanolamine (ditetradec-7-enoyl, n-C14:1) [cytosol] => ADP [cytosol] + H+ [cytosol] + Phosphate [cytosol] + Phosphatidylethanolamine (ditetradec-7-enoyl, n-C14:1) [periplasm]. Phosphatidylethanolamine transport via ABC system (n-C14:1, periplasm), encoded by WP_044638192.1 or WP_044638247.1.
- ATP [cytosol] + H2O [cytosol] + Phosphatidylethanolamine (dihexadecanoyl, n-C16:0) [cytosol] => ADP [cytosol] + H+ [cytosol] + Phosphate [cytosol] + Phosphatidylethanolamine (dihexadecanoyl, n-C16:0) [periplasm]. Phosphatidylethanolamine transport via ABC system (n-C16:0, periplasm), encoded by WP_044638192.1 or WP_044638247.1.
- ATP [cytosol] + H2O [cytosol] + Phosphatidylethanolamine (dihexadec-9enoyl, n-C16:1) [cytosol] => ADP [cytosol] + H+ [cytosol] + Phosphate [cytosol] + Phosphatidylethanolamine (dihexadec-9enoyl, n-C16:1) [periplasm]. Phosphatidylethanolamine transport via ABC system (n-C16:1, periplasm), encoded by WP_044638192.1 or WP_044638247.1.
- ATP [cytosol] + H2O [cytosol] + Phosphatidylethanolamine (dioctadecanoyl, n-C18:0) [cytosol] => ADP [cytosol] + H+ [cytosol] + Phosphate [cytosol] + Phosphatidylethanolamine (dioctadecanoyl, n-C18:0) [periplasm]. Phosphatidylethanolamine transport via ABC system (n-C18:0, periplasm), encoded by WP_044638192.1 or WP_044638247.1.
- ATP [cytosol] + H2O [cytosol] + Phosphatidylethanolamine (dioctadec-11-enoyl, n-C18:1) [cytosol] => ADP [cytosol] + H+ [cytosol] + Phosphate [cytosol] + Phosphatidylethanolamine (dioctadec-11-enoyl, n-C18:1) [periplasm]. Phosphatidylethanolamine transport via ABC system (n-C18:1, periplasm), encoded by WP_044638192.1 or WP_044638247.1.
- ATP [cytosol] + H2O [cytosol] + Phosphatidylglycerol (didodecanoyl, n-C12:0) [cytosol] => ADP [cytosol] + H+ [cytosol] + Phosphate [cytosol] + Phosphatidylglycerol (didodecanoyl, n-C12:0) [periplasm]. Phosphatidylglycerol transport via ABC system (n-C12:0, periplasm), encoded by WP_044638192.1 or WP_044638247.1.
- ATP [cytosol] + H2O [cytosol] + Phosphatidylglycerol (ditetradecanoyl, n-C14:0) [cytosol] => ADP [cytosol] + H+ [cytosol] + Phosphate [cytosol] + Phosphatidylglycerol (ditetradecanoyl, n-C14:0) [periplasm]. Phosphatidylglycerol transport via ABC system (n-C14:0, periplasm), encoded by WP_044638192.1 or WP_044638247.1.
- ATP [cytosol] + H2O [cytosol] + Phosphatidylglycerol (ditetradec-7-enoyl, n-C14:1) [cytosol] => ADP [cytosol] + H+ [cytosol] + Phosphate [cytosol] + Phosphatidylglycerol (ditetradec-7-enoyl, n-C14:1) [periplasm]. Phosphatidylglycerol transport via ABC system (n-C14:1, periplasm), encoded by WP_044638192.1 or WP_044638247.1.
- ATP [cytosol] + H2O [cytosol] + Phosphatidylglycerol (dihexadecanoyl, n-C16:0) [cytosol] => ADP [cytosol] + H+ [cytosol] + Phosphate [cytosol] + Phosphatidylglycerol (dihexadecanoyl, n-C16:0) [periplasm]. Phosphatidylglycerol transport via ABC system (n-C16:0, periplasm), encoded by WP_044638192.1 or WP_044638247.1.
- ATP [cytosol] + H2O [cytosol] + Phosphatidylglycerol (dioctadecanoyl, n-C18:0) [cytosol] => ADP [cytosol] + H+ [cytosol] + Phosphate [cytosol] + Phosphatidylglycerol (dioctadecanoyl, n-C18:0) [periplasm]. Phosphatidylglycerol transport via ABC system (n-C18:0, periplasm), encoded by WP_044638192.1 or WP_044638247.1.
- ATP [cytosol] + H2O [cytosol] + Phosphatidylglycerophosphate (dihexadec-9-enoyl, n-C16:1) [cytosol] => ADP [cytosol] + H+ [cytosol] + Phosphate [cytosol] + Phosphatidylglycerophosphate (dihexadec-9-enoyl, n-C16:1) [periplasm]. Phosphatidylglycerophosphate transport via ABC system (n-C16:1, periplasm), encoded by WP_044638192.1 or WP_044638247.1.
- H2O [cytosol] + Diphosphate [cytosol] => 2 Phosphate [cytosol] + H+ [periplasm]. Inorganic diphosphatase (one proton translocation) (periplasm) (EC 3.6.1.1), encoded by WP_044637949.1.
- H+ [periplasm] + Propionate (n-C3:0) [periplasm] => H+ [cytosol] + Propionate (n-C3:0) [cytosol]. H+/Propionate symporter (periplasm), encoded by WP_044639598.1.
- Sodium [periplasm] + Propionate (n-C3:0) [periplasm] => Sodium [cytosol] + Propionate (n-C3:0) [cytosol]. Na+/Propionate symporter (periplasm), encoded by WP_044639598.1.
- ATP [cytosol] + H2O [cytosol] + L-Prolinylglycine [periplasm] => ADP [cytosol] + H+ [cytosol] + Phosphate [cytosol] + L-Prolinylglycine [cytosol]. L-Prolinylglycine (Pro-Gly) transport via ABC system (periplasm), no gene assigned.
- H+ [periplasm] + Pyruvate [periplasm] <=> H+ [cytosol] + Pyruvate [cytosol]. Pyruvate reversible transport via proton symport (periplasm), encoded by WP_044639598.1.
- Sodium [periplasm] + Pyruvate [periplasm] => Sodium [cytosol] + Pyruvate [cytosol]. Pyruvate transport via sodium symport, encoded by WP_044639598.1.
- H+ [periplasm] + L-Rhamnose [periplasm] => H+ [cytosol] + L-Rhamnose [cytosol]. L-rhamnose transport via proton symport (periplasm), encoded by WP_044639201.1.
- ATP [cytosol] + H2O [cytosol] + Sulfite [periplasm] => ADP [cytosol] + H+ [cytosol] + Phosphate [cytosol] + Sulfite [cytosol]. Sulfite transport via ABC system (periplasm), no gene assigned.
- H+ [periplasm] + D-Xylose [periplasm] => H+ [cytosol] + D-Xylose [cytosol]. D-xylose transport in via proton symport (periplasm), encoded by WP_044639214.1.
- L-Arabinose [periplasm] + H+ [periplasm] <=> L-Arabinose [cytosol] + H+ [cytosol]. L-arabinose transport via proton symport (periplasm), no gene assigned.
- L-Arabinose [cytosol] + H+ [periplasm] => H+ [cytosol] + L-Arabinose [periplasm]. L-arabinose transport via proton antiport (periplasm), encoded by WP_044639120.1.
- ATP [cytosol] + H2O [cytosol] + L-Cysteine [periplasm] => ADP [cytosol] + L-Cysteine [cytosol] + H+ [cytosol] + Phosphate [cytosol]. L-cysteine uptake via ABC system (periplasm) (EC 3.6.3.21), no gene assigned.
- L-Cysteine [cytosol] => L-Cysteine [periplasm]. L-cysteine export via facilitated transport, encoded by WP_044638926.1.
- H+ [cytosol] + Indole [cytosol] => H+ [periplasm] + Indole [periplasm]. Indole transport via proton symport, irreversible (periplasm), encoded by WP_044637809.1 or WP_044638678.1 or (WP_044637809.1 and WP_044638677.1).
- H+ [periplasm] + Indole [periplasm] <=> H+ [cytosol] + Indole [cytosol]. Indole transport via proton symport, reversible (periplasm), no gene assigned.
- H+ [periplasm] + Melibiose [periplasm] => H+ [cytosol] + Melibiose [cytosol]. Melibiose transport in via symport (periplasm), encoded by WP_052647422.1.
- Melibiose [cytosol] + H+ [periplasm] => H+ [cytosol] + Melibiose [periplasm]. Melibiose transport in via antiport (periplasm), encoded by WP_044639120.1.

Subsystem: Transport, Inner Membrane